MapMan bin: Cytoskeleton organisation > microfilament network > actin-membrane compartment interaction > NET-type actin-membrane nexus protein families > actin-binding protein (NET3)
Species: Acer truncatum
Database: MapMan bin assignment (PLAZA 5.0)
Identifier: 20.2.5.1.3
Parent bin: Cytoskeleton organisation > microfilament network > actin-membrane compartment interaction > NET-type actin-membrane nexus protein families

Genes assigned to this bin (1):
- Atru.chr5.1276
